Protoporphyrin-IX biosynthesis in Burkholderia lata

Class: Porphyrin-containing compound metabolism. Proteins placed by automatic annotation (unreviewed entries).

Sub-pathway: coproporphyrinogen-III from 5-aminolevulinate
Step 1 of 4: porphobilinogen synthase (EC 4.2.1.24). Genes: Bcep18194_A3477 (Q39KD7)
  2 5-aminolevulinate = porphobilinogen + 2 H2O + H(+) [RHEA:24064]
Step 2 of 4: hydroxymethylbilane synthase (EC 2.5.1.61). Genes: hemC (Bcep18194_A5752, Q39DX0)
  4 porphobilinogen + H2O = hydroxymethylbilane + 4 NH4(+) [RHEA:13185]
Step 4 of 4: uroporphyrinogen decarboxylase (EC 4.1.1.37). Genes: hemE (Bcep18194_A3292, Q39KX2)
  uroporphyrinogen III + 4 H(+) = coproporphyrinogen III + 4 CO2 [RHEA:19865]

Sub-pathway: protoporphyrinogen-IX from coproporphyrinogen-III (AdoMet route)
Step 1 of 1: coproporphyrinogen dehydrogenase (EC 1.3.98.3). Genes: Bcep18194_A4018 (Q39IV1)
  coproporphyrinogen III + 2 S-adenosyl-L-methionine = protoporphyrinogen IX + 2 5'-deoxyadenosine + 2 L-methionine + 2 CO2 [RHEA:15425]

Sub-pathway: protoporphyrin-IX from protoporphyrinogen-IX
Step 1 of 1. Genes: Bcep18194_B0232 (Q39B13), Bcep18194_A3744 (Q39JM1)
  protoporphyrinogen IX + 3 A = protoporphyrin IX + 3 AH2 [RHEA:62000]
